A KEGG organism pathway
Organism: Polaromonas naphthalenivorans (Prokaryotes > Bacteria > Betaproteobacteria > Polaromonas)
Genes are placed on KEGG's reference pathway by orthology. The organism may not use every step.

## Genes
* Pnap_3587: heat shock protein Hsp90 [K04079]
* Pnap_R0003: tRNA-Met [K14230]
* Pnap_R0014: tRNA-Met [K14230]
* Pnap_R0052: tRNA-Met [K14230]
* Pnap_R0061: tRNA-Met [K14230]
* Pnap_R0062: tRNA-Met [K14230]
* Pnap_R0063: tRNA-Met [K14230]
* Pnap_1526: chaperone protein DnaK [K04043]
* Pnap_4271: Heat shock protein 70 [K04043]
* Pnap_0389: thermosome subunit [K04077; EC 5.6.1.7]
* Pnap_0657: chaperonin GroEL [K04077; EC 5.6.1.7]
* Pnap_2988: ChaC family protein [K07232; EC 4.3.2.7]

This pathway is Integrated stress response (ISR) signaling pathway - Polaromonas naphthalenivorans.
KEGG pathway pna04156
Class: Cellular Processes > Cell growth and death
